Organism: Sedimenticola thiotaurini SIP-G1, genome GCF_001007875.1 (Gammaproteobacteria); 18 of 27 orthologous groups of one pathway present.

- FimT, Type IV pilus assembly protein FimT or FimU (COG4970): AAY24_RS05780 (WP_046858876.1, 185 aa), AAY24_RS15040 (WP_046860371.1, 174 aa)
- GspD, Type II/type III secretion systems/type IV pilus secretin GspD/PulD/PilQ/YscC/InvG/EscC/HrcC,GspD/ SctC family (COG1450): AAY24_RS05330 (WP_199930501.1, 291 aa)
- GspE, Type II secretion system/type IV pilus assembly ATPase GspE/PulE/PilB (COG2804): AAY24_RS09345 (WP_046859458.1, 570 aa)
- GspF, Type II secretion system/type IV pilus membrane platform protein GspF/PulF/PilC (COG1459): AAY24_RS09350 (WP_046859459.1, 413 aa)
- GspL, Type II secretion system/type IV pilus alignment protein GspL/PulL/PilM (COG4972): AAY24_RS13355 (WP_046860111.1, 358 aa)
- GspM, Type II secretion system/type IV pilus alignment protein GspM/PulM/PilN (COG3166): AAY24_RS13360 (WP_234422177.1, 163 aa)
- GspO, Type II secretion system/type IV prepilin peptidase GspO/PulO/PilD (COG1989): AAY24_RS09355 (WP_046859460.1, 292 aa)
- ComE, Type II secretion system/DNA uptake membrane channel ComE/HofQ (COG4796): AAY24_RS13375 (WP_046861309.1, 710 aa)
- PilO, Type II secretion system/type IV pilus alignment protein PilO (COG3167): AAY24_RS13365 (WP_046860113.1, 194 aa)
- FimV, Type IV pilus assembly protein FimV (COG3170): AAY24_RS06105 (WP_046858927.1, 935 aa), AAY24_RS07700 (WP_046859185.1, 702 aa)
- PilE, Type IV pilus minor pilin/pseudopilin PilE (COG4968): AAY24_RS09335 (WP_046859457.1, 159 aa)
- PilF, Type IV pilus assembly pilotin PilF, contains TPR repeats (COG3063): AAY24_RS00525 (WP_046858017.1, 238 aa), AAY24_RS00695 (WP_046858043.1, 919 aa), AAY24_RS04195 (WP_046858628.1, 923 aa), AAY24_RS08590 (WP_257720837.1, 257 aa), AAY24_RS14365 (WP_052761258.1, 562 aa), AAY24_RS15220 (WP_046860403.1, 942 aa), AAY24_RS18530 (WP_052761187.1, 167 aa)
- PilJ, PilJ domain of type IV pilus chemoreceptor PilJ (COG6004): AAY24_RS09720 (WP_046859520.1, 684 aa), AAY24_RS16870 (WP_234422200.1, 260 aa)
- PilT, Type IV pilus retraction ATPase PilT/PilU (COG2805): AAY24_RS09800 (WP_046859533.1, 346 aa)
- PilV, Type IV pilus minor pilin/pseudopilin PilV (COG4967): AAY24_RS15045 (WP_052761373.1, 147 aa)
- PilW, Type IV pilus minor pilin/pseudopilin PilW (COG4966): AAY24_RS15050 (WP_046860373.1, 328 aa)
- PilX, Type IV pilus assembly protein PilX (COG4726): AAY24_RS18620 (WP_052761269.1, 182 aa)
- PilY1, Type IV pilus tip-associated adhesin PilY1 (COG3419): AAY24_RS18980 (WP_199930393.1, 1184 aa)
Not found in this genome: EpsS (COG6003), GspC (COG3031), GspN (COG6001), GspO (COG2165), GspS (COG6002), PulJ (COG4795), PilA (COG4969), PilX2 (COG6006), PilY2 (COG6005)

Pathway or system: Type II secretion/Type IV pili.
